Pathway: Ribosome - Formicincola oecophyllae
KEGG pathway swf03010
Organism: Formicincola oecophyllae (Prokaryotes > Bacteria > Alphaproteobacteria > Formicincola)
Projected from a reference pathway through KEGG orthologs, so not all of it need apply to this organism.
Class: Genetic Information Processing > Translation

Genes:
* E3E12_08615: 16S ribosomal RNA [K01977]
* E3E12_08600: 23S ribosomal RNA [K01980]
* rrf (E3E12_08595): 5S ribosomal RNA [K01985]
* E3E12_04935: 30S ribosomal protein S1 [K02945]
* rpsB (E3E12_06940): 30S ribosomal protein S2 [K02967]
* rpsC (E3E12_01885): 30S ribosomal protein S3 [K02982]
* rpsD (E3E12_06325): 30S ribosomal protein S4 [K02986]
* E3E12_01830: 30S ribosomal protein S5 [K02988]
* E3E12_01600: 30S ribosomal protein S6 [K02990]
* rpsG (E3E12_01930): 30S ribosomal protein S7 [K02992]
* rpsH (E3E12_01845): 30S ribosomal protein S8 [K02994]
* rpsI (E3E12_05065): 30S ribosomal protein S9 [K02996]
* rpsJ (E3E12_01920): 30S ribosomal protein S10 [K02946]
* rpsK (E3E12_01800): 30S ribosomal protein S11 [K02948]
* E3E12_01935: 30S ribosomal protein S12 [K02950]
* rpsM (E3E12_01805): 30S ribosomal protein S13 [K02952]
* rpsN (E3E12_01850): 30S ribosomal protein S14 [K02954]
* rpsO (E3E12_05515): 30S ribosomal protein S15 [K02956]
* rpsP (E3E12_01165): 30S ribosomal protein S16 [K02959]
* rpsQ (E3E12_01870): 30S ribosomal protein S17 [K02961]
* rpsR (E3E12_01595): 30S ribosomal protein S18 [K02963]
* rpsS (E3E12_01895): 30S ribosomal protein S19 [K02965]
* E3E12_08580: 30S ribosomal protein S20 [K02968]
* rpsU (E3E12_00865): 30S ribosomal protein S21 [K02970]
* E3E12_01965: 50S ribosomal protein L1 [K02863]
* rplB (E3E12_01900): 50S ribosomal protein L2 [K02886]
* E3E12_01915: 50S ribosomal protein L3 [K02906]
* rplD (E3E12_01910): 50S ribosomal protein L4 [K02926]
* rplE (E3E12_01855): 50S ribosomal protein L5 [K02931]
* E3E12_01840: 50S ribosomal protein L6 [K02933]
* E3E12_01590: 50S ribosomal protein L9 [K02939]
* E3E12_01960: 50S ribosomal protein L10 [K02864]
* rplK (E3E12_01970): 50S ribosomal protein L11 [K02867]
* E3E12_01955: 50S ribosomal protein L7/L12 [K02935]
* rplM (E3E12_05060): 50S ribosomal protein L13 [K02871]
* rplN (E3E12_01865): 50S ribosomal protein L14 [K02874]
* E3E12_01820: 50S ribosomal protein L15 [K02876]
* rplP (E3E12_01880): 50S ribosomal protein L16 [K02878]
* E3E12_01790: 50S ribosomal protein L17 [K02879]
* E3E12_01835: 50S ribosomal protein L18 [K02881]
* E3E12_01150: 50S ribosomal protein L19 [K02884]
* rplT (E3E12_01450): 50S ribosomal protein L20 [K02887]
* rplU (E3E12_00935): 50S ribosomal protein L21 [K02888]
* E3E12_01890: 50S ribosomal protein L22 [K02890]
* E3E12_01905: 50S ribosomal protein L23 [K02892]
* E3E12_01860: 50S ribosomal protein L24 [K02895]
* E3E12_03870: 50S ribosomal protein L25/general stress protein Ctc [K02897]
* E3E12_00940: 50S ribosomal protein L27 [K02899]
* E3E12_00810: 50S ribosomal protein L28 [K02902]
* E3E12_01875: 50S ribosomal protein L29 [K02904]
* rpmD (E3E12_01825): 50S ribosomal protein L30 [K02907]
* E3E12_08345: 50S ribosomal protein L31 [K02909]
* E3E12_00850: 50S ribosomal protein L32 [K02911]
* rpmG (E3E12_07105): 50S ribosomal protein L33 [K02913]
* E3E12_06495: 50S ribosomal protein L34 [K02914]
* rpmI (E3E12_01455): 50S ribosomal protein L35 [K02916]
* E3E12_03200: 50S ribosomal protein L36 [K02919]
